L-arginine biosynthesis in Candidatus Accumulibacter regalis

Class: Amino-acid biosynthesis. Proteins placed by automatic annotation (unreviewed entries).

Sub-pathway: N(2)-acetyl-L-ornithine from L-glutamate
Step 1 of 4: amino-acid N-acetyltransferase (EC 2.3.1.1). Genes: argA (AW11_01479, A0A011P346)
  L-glutamate + acetyl-CoA = N-acetyl-L-glutamate + CoA + H(+) [RHEA:24292]
Step 1 of 4: amino-acid N-acetyltransferase (EC 2.3.1.1); glutamate N-acetyltransferase (EC 2.3.1.35). Genes: argJ (AW11_01944, A0A011PN11)
  L-glutamate + acetyl-CoA = N-acetyl-L-glutamate + CoA + H(+) [RHEA:24292]
  N(2)-acetyl-L-ornithine + L-glutamate = N-acetyl-L-glutamate + L-ornithine [RHEA:15349]
Step 2 of 4: acetylglutamate kinase (EC 2.7.2.8). Genes: argB (AW11_00138, A0A011QPV0)
  N-acetyl-L-glutamate + ATP = N-acetyl-L-glutamyl 5-phosphate + ADP [RHEA:14629]
Step 3 of 4: N-acetyl-gamma-glutamyl-phosphate reductase (EC 1.2.1.38). Genes: argC (AW11_04003, A0A011QYW6)
  N-acetyl-L-glutamate 5-semialdehyde + phosphate + NADP(+) = N-acetyl-L-glutamyl 5-phosphate + NADPH + H(+) [RHEA:21588]
Step 4 of 4: acetylornithine transaminase (EC 2.6.1.11). Genes: argD (AW11_00363, A0A011QP15)
  N(2)-acetyl-L-ornithine + 2-oxoglutarate = N-acetyl-L-glutamate 5-semialdehyde + L-glutamate [RHEA:18049]

Sub-pathway: carbamoyl phosphate from bicarbonate
Step 1 of 1: carbamoyl-phosphate synthase (glutamine-hydrolyzing) (EC 6.3.5.5). Genes: carA (AW11_00827, A0A011QMF2)
  hydrogencarbonate + L-glutamine + 2 ATP + H2O = carbamoyl phosphate + L-glutamate + 2 ADP + phosphate + 2 H(+) [RHEA:18633]
  L-glutamine + H2O = L-glutamate + NH4(+) [RHEA:15889]
Step 1 of 1: carbamoyl-phosphate synthase (glutamine-hydrolyzing) (EC 6.3.5.5); carbamoyl-phosphate synthase (ammonia) (EC 6.3.4.16). Genes: carB (AW11_00828, A0A011P684)
  hydrogencarbonate + L-glutamine + 2 ATP + H2O = carbamoyl phosphate + L-glutamate + 2 ADP + phosphate + 2 H(+) [RHEA:18633]
  hydrogencarbonate + NH4(+) + 2 ATP = carbamoyl phosphate + 2 ADP + phosphate + 2 H(+) [RHEA:18029]

Sub-pathway: L-arginine from L-ornithine and carbamoyl phosphate
Step 1 of 3: ornithine carbamoyltransferase (EC 2.1.3.3). Genes: argF (AW11_00364, A0A011P7U3)
  carbamoyl phosphate + L-ornithine = L-citrulline + phosphate + H(+) [RHEA:19513]
Step 2 of 3: argininosuccinate synthase (EC 6.3.4.5). Genes: argG (AW11_00365, A0A011RIL3)
  L-citrulline + L-aspartate + ATP = 2-(N(omega)-L-arginino)succinate + AMP + diphosphate + H(+) [RHEA:10932]
Step 3 of 3: argininosuccinate lyase (EC 4.3.2.1). Genes: argH1 (AW11_02042, A0A011QGI7)
  2-(N(omega)-L-arginino)succinate = fumarate + L-arginine [RHEA:24020]
